PpGpp biosynthesis in Streptomyces shenzhenensis

Class: Purine metabolism. Proteins placed by automatic annotation (unreviewed entries).

Sub-pathway: ppGpp from GTP
Step 1 of 2: GTP diphosphokinase (EC 2.7.6.5). Genes: CTZ28_07085 (A0A3M0IB91)
  GTP + ATP = guanosine 3'-diphosphate 5'-triphosphate + AMP [RHEA:22088]
